EMBL GEMs Skermanella aerolata KACC 11604 5416T 32: Valine, leucine, and isoleucine metabolism
Organism: Skermanella aerolata KACC 11604 5416T 32
21 reactions and 24 genes.
The model file names no subsystems; reactions are grouped by the subsystem or pathway that their identifiers have in BiGG, VMH, KEGG or MetaCyc, so a group may be only a fragment of its pathway.

1. 3-hydroxyisobutyryl-CoA hydrolase, EC 3.1.2.4
   H2O + (S)-3-Hydroxyisobutyryl-CoA → Coenzyme A + H+ + 3-Hydroxy-2-methylpropanoate  (cytosol)

2. 3-hydroxyisobutyrate dehydrogenase, EC 1.1.1.35
   Nicotinamide adenine dinucleotide + 3-Hydroxy-2-methylpropanoate → H+ + Nicotinamide adenine dinucleotide - reduced + (S)-Methylmalonate semialdehyde  (cytosol)
   Genes: WP_044430509.1

3. Acetolactate synthase, EC 2.2.1.6
   H+ + 2 Pyruvate → (S)-2-Acetolactate + CO2  (cytosol)
   Genes: WP_044429213.1 or (WP_044427385.1 and WP_044427388.1)

4. Ketol-acid reductoisomerase (2,3-dihydroxy-3-methylbutanoate), EC 1.1.1.86
   (R)-2,3-Dihydroxy-3-methylbutanoate + Nicotinamide adenine dinucleotide phosphate ⇌ (S)-2-Acetolactate + H+ + Nicotinamide adenine dinucleotide phosphate - reduced  (cytosol)
   Genes: WP_044427382.1

5. Acyl CoA dehydrogenase  isobutyryl CoA, EC 1.3.99.2
   O2 + 2 Isobutyryl-CoA → 2 H2O + 2 2-Methylprop-2-enoyl-CoA  (cytosol)
   Genes: WP_044437294.1

6. Dihydroxy-acid dehydratase (2,3-dihydroxy-3-methylbutanoate), EC 4.2.1.9
   (R)-2,3-Dihydroxy-3-methylbutanoate → 3-Methyl-2-oxobutanoate + H2O  (cytosol)
   Genes: WP_044428720.1 or WP_044430545.1 or WP_044430793.1 or WP_044432085.1

7. 2-isopropylmalate synthase, EC 2.3.3.13
   3-Methyl-2-oxobutanoate + Acetyl-CoA + H2O → 3-Carboxy-3-hydroxy-4-methylpentanoate + Coenzyme A + H+  (cytosol)
   Genes: WP_044427379.1 or WP_044431434.1

8. 2-isopropylmalate hydratase, EC 4.2.1.33
   2-Isopropylmaleate + H2O ⇌ 3-Carboxy-3-hydroxy-4-methylpentanoate  (cytosol)
   Genes: WP_044427597.1 or (WP_044427596.1 and WP_044427597.1)

9. Valine dehydrogenase, EC 1.4.1.23, 1.4.1.9
   H2O + Nicotinamide adenine dinucleotide + L-Valine ⇌ 3-Methyl-2-oxobutanoate + H+ + Nicotinamide adenine dinucleotide - reduced + Ammonium  (cytosol)
   Genes: WP_044429323.1

10. Valine transaminase, EC 2.6.1.6
   2-Oxoglutarate + L-Valine ⇌ 3-Methyl-2-oxobutanoate + L-Glutamate  (cytosol)
   Genes: WP_044426021.1 or WP_044430577.1 or WP_044433654.1 or WP_084720550.1

11. Isoleucine transaminase, EC 2.6.1.42
   2-Oxoglutarate + L-Isoleucine ⇌ (S)-3-Methyl-2-oxopentanoate + L-Glutamate  (cytosol)
   Genes: WP_044426021.1 or WP_044430577.1 or WP_044433654.1 or WP_084720550.1

12. Leucine transaminase, EC 2.6.1.67
   2-Oxoglutarate + L-Leucine ⇌ 4-Methyl-2-oxopentanoate + L-Glutamate  (cytosol)
   Genes: WP_044426021.1 or WP_044430577.1 or WP_084720550.1

13. Leucine transaminase (irreversible), EC 2.6.1.67
   4-Methyl-2-oxopentanoate + L-Glutamate → 2-Oxoglutarate + L-Leucine  (cytosol)
   Genes: WP_044425678.1 or WP_044426021.1 or WP_044433654.1

14. L leucine dehydrogenase, EC 1.4.1.9
   H2O + L-Leucine + Nicotinamide adenine dinucleotide ⇌ 4-Methyl-2-oxopentanoate + H+ + Nicotinamide adenine dinucleotide - reduced + Ammonium  (cytosol)
   Genes: WP_044429323.1

15. 3-isopropylmalate dehydrogenase, EC 1.1.1.85
   3-Carboxy-2-hydroxy-4-methylpentanoate + Nicotinamide adenine dinucleotide → 3-Carboxy-4-methyl-2-oxopentanoate + H+ + Nicotinamide adenine dinucleotide - reduced  (cytosol)
   Genes: WP_044427595.1

16. 2-Oxo-4-methyl-3-carboxypentanoate decarboxylation, EC 1.1.1.85
   3-Carboxy-4-methyl-2-oxopentanoate + H+ → 4-Methyl-2-oxopentanoate + CO2  (cytosol)
   Genes: none (spontaneous)

17. 3-isopropylmalate dehydratase, EC 4.2.1.33
   3-Carboxy-2-hydroxy-4-methylpentanoate ⇌ 2-Isopropylmaleate + H2O  (cytosol)
   Genes: WP_044427597.1 or (WP_044427596.1 and WP_044427597.1)

18. L-threonine deaminase, EC 4.3.1.19
   L-Threonine → 2-Oxobutanoate + Ammonium  (cytosol)
   Genes: WP_044426392.1 or WP_044432428.1 or WP_044436761.1

19. 2-aceto-2-hydroxybutanoate synthase, EC 2.2.1.6
   2-Oxobutanoate + H+ + Pyruvate → (S)-2-Aceto-2-hydroxybutanoate + CO2  (cytosol)
   Genes: WP_044427385.1 and WP_044427388.1

20. Ketol-acid reductoisomerase (2-Acetolactate), EC 1.1.1.86
   (S)-2-Aceto-2-hydroxybutanoate + H+ + Nicotinamide adenine dinucleotide phosphate - reduced ⇌ (R)-2,3-Dihydroxy-3-methylpentanoate + Nicotinamide adenine dinucleotide phosphate  (cytosol)
   Genes: WP_044427382.1

21. Dihydroxy-acid dehydratase (2,3-dihydroxy-3-methylpentanoate), EC 4.2.1.9
   (R)-2,3-Dihydroxy-3-methylpentanoate → (S)-3-Methyl-2-oxopentanoate + H2O  (cytosol)
   Genes: WP_044428720.1 or WP_044430545.1 or WP_044430793.1 or WP_044432085.1

Genes: WP_044427385.1, WP_044427388.1, WP_044429213.1, WP_044437294.1, WP_044428720.1, WP_044430545.1, WP_044430793.1, WP_044432085.1, WP_044430509.1, WP_044426021.1, WP_044430577.1, WP_044433654.1, WP_084720550.1, WP_044427595.1, WP_044427597.1, WP_044427596.1, WP_044427379.1, WP_044431434.1, WP_044427382.1, WP_044425678.1, WP_044429323.1, WP_044426392.1, WP_044432428.1, WP_044436761.1